A KEGG organism pathway
Organism: Vagococcus zengguangii (Prokaryotes > Bacteria > Bacilli > Vagococcus)
Projected from a reference pathway through KEGG orthologs, so not all of it need apply to this organism.
Only part of this genome's gene assignments is listed here.

Reactions
* Acetyl-CoA => Malonyl-CoA. ATP + Acetyl-CoA + HCO3- <=> ADP + Orthophosphate + Malonyl-CoA (R00742, EC 6.4.1.2). Catalysed by acetyl-CoA carboxylase, biotin carboxylase subunit: accC (FA707_03030); acetyl-CoA carboxylase carboxyl transferase subunit beta: FA707_03035; acetyl-CoA carboxylase biotin carboxyl carrier protein: accB (FA707_03020).
* Fumarate <=> (S)-Malate. (S)-Malate <=> Fumarate + H2O (R01082, EC 4.2.1.2). Catalysed by fumarate hydratase, class II: fumC (FA707_03565).
* Acetoacetyl-CoA => Acetyl-CoA. 2 Acetyl-CoA <=> CoA + Acetoacetyl-CoA (R00238, EC 2.3.1.9). Catalysed by acetyl-CoA C-acetyltransferase: FA707_00630, FA707_01600, FA707_06225.
* Acetyl-CoA => Pyruvate. 2 Reduced ferredoxin + Acetyl-CoA + CO2 + 2 H+ <=> 2 Oxidized ferredoxin + Pyruvate + CoA (R01196, EC 1.2.7.1). Catalysed by pyruvate-ferredoxin/flavodoxin oxidoreductase: nifJ (FA707_06375), nifJ (FA707_07510).
* Acetyl-CoA => Pyruvate. Pyruvate + CoA + Oxidized flavodoxin <=> Acetyl-CoA + CO2 + Reduced flavodoxin (R10866, EC 1.2.8.1). Catalysed by pyruvate-ferredoxin/flavodoxin oxidoreductase: nifJ.
* Pyruvate => Phosphoenolpyruvate. ATP + Pyruvate + Orthophosphate <=> AMP + Phosphoenolpyruvate + Diphosphate (R00206, EC 2.7.9.1). Catalysed by pyruvate, orthophosphate dikinase: ppdK (FA707_00825).
* Formate + Tetrahydrofolate => 10-Formyltetrahydrofolate. Tetrahydrofolate + Formate + ATP <=> ADP + Orthophosphate + 10-Formyltetrahydrofolate (R00943, EC 6.3.4.3). Catalysed by formate--tetrahydrofolate ligase: FA707_06030.
* 10-Formyltetrahydrofolate => 5,10-Methenyltetrahydrofolate. 5,10-Methenyltetrahydrofolate + H2O <=> 10-Formyltetrahydrofolate + H+ (R01655, EC 3.5.4.9). Catalysed by methylenetetrahydrofolate dehydrogenase (NADP+) / methenyltetrahydrofolate cyclohydrolase: FA707_05955; methenyltetrahydrofolate cyclohydrolase: FA707_06035.
* 5,10-Methenyltetrahydrofolate => 5,10-Methylenetetrahydrofolate. 5,10-Methylenetetrahydrofolate + NADP+ <=> 5,10-Methenyltetrahydrofolate + NADPH (R01220, EC 1.5.1.5). Catalysed by methylenetetrahydrofolate dehydrogenase (NADP+) / methenyltetrahydrofolate cyclohydrolase: FA707_05955.
* Acetyl-CoA <=> Acetyl phosphate. Acetyl-CoA + Orthophosphate <=> CoA + Acetyl phosphate (R00230, EC 2.3.1.8). Catalysed by phosphate acetyltransferase: pta (FA707_00995).

The pathway described above: Carbon fixation pathways in prokaryotes - Vagococcus zengguangii
KEGG pathway vao00720
Class: Metabolism > Energy metabolism

Carbon fixation is an important pathway for autotrophs living in various environments. Plants and cyanobacteria fix CO2 as organic compounds using solar energy mainly by the reductive pentose phosphate cycle (also called Calvin cycle, Calvin-Benson cycle, or Calvin-Benson-Bassham cycle). There are, at least, five additional carbon fixation pathways known to exist in autotrophic bacteria and archaea, which differ in reducing compounds, energy source, and oxygen sensitivity of enzymes. (i) The reductive citric acid cycle (Arnon-Buchanan cycle) is found in microaerophiles and anaerobes, such as green sulfur bacteria. In one complete turn of this cycle, four molecules of CO2 are fixed by the enzymes that are sensitive to oxygen, resulting in the production of one molecule of oxaloacetate, which is itself an intermediate of the cycle. (ii) The reductive acetyl-CoA pathway (Wood-Ljungdahl pathway) is found in strictly anaerobic bacteria and archaea (Proteobacteria, Planctomycetes, Spirochaetes, and Euryarchaeota), some of which are methane-forming. A bifunctional enzyme, carbon monoxide dehydrogenase/acetyl-CoA synthase, catalyzes the reactions from CO2 to CO and from CO2 to a methyl group, and then to generate acetyl-CoA. (iii) The 3-hydroxypropionate bicycle is found in some green non-sulphur bacteria of the family Chloroflexaceae. In one complete turn of this bicycle, three molecules of bicarbonate are converted into one molecule of pyruvate. In addition, this bicycle provides the secondary benefit of useful intermediates for biosynthesis: acetyl-CoA, glyoxylate, and succinyl-CoA. (iv) The hydroxypropionate-hydroxybutyrate cycle is found in aerobic Crenarchaeota, Acidianus, Metallosphaera, and Sulfolobales. Some of the intermediates and the carboxylation reactions are the same as in the 3-hydroxypropionate bicycle. One complete turn of this cycle generates two molecules of acetyl-CoA, one of which is reutilized in the the cycle and the other is removed for cell material biosynthesis. (v) The dicarboxylate-hydroxybutyrate cycle was named after its intermediates: succinate (a kind of dicarboxylate) and hydroxybutyrate. This cycle has been found only in Ignicoccus hospitals, a strictly anaerobic hyperthermophilic archaea. Recent genome study suggests that this cycle may exist in Desulfurococcales (to which Ignicoccus belongs) and Thermoproteales (a taxon close to the origin of archaea). The first half of the cycle, from acetyl-CoA to succinate-CoA, corresponds to the reductive citric acid cycle and the latter half of the cycle, from succinate-CoA to two molecules of acetyl-CoA, corresponds to the hydroxypropionate-hydroxybutyrate cycle.

Modules complete in this genome
* Phosphate acetyltransferase-acetate kinase pathway, acetyl-CoA => acetate (M00579)
